Protein homeostasis > proteolysis > serine-type peptidase activities
Sequoiadendron giganteum, MapMan bin assignment (PLAZA 5.0)

Identifier: 19.4.2
Parent bin: Protein homeostasis > proteolysis
Child terms with annotated genes: Protein homeostasis > proteolysis > serine-type peptidase activities > S8-class protease (subtilisin) families (41); Protein homeostasis > proteolysis > serine-type peptidase activities > S9-class plastidial glutamyl peptidase (CGEP) (1); Protein homeostasis > proteolysis > serine-type peptidase activities > S10-class serine carboxypeptidase (SCPL) (67); Protein homeostasis > proteolysis > serine-type peptidase activities > S1-class protease (Deg) (11); Protein homeostasis > proteolysis > serine-type peptidase activities > S16-class protease (LON) (7); Protein homeostasis > proteolysis > serine-type peptidase activities > S49-class plastidial protease (SppA) (1); Protein homeostasis > proteolysis > serine-type peptidase activities > S54-class protease (RBL)) (16); Protein homeostasis > proteolysis > serine-type peptidase activities > S28-class serine carboxypeptidase (24); Protein homeostasis > proteolysis > serine-type peptidase activities > mitochondrion Clp-type protease complex (2); Protein homeostasis > proteolysis > serine-type peptidase activities > chloroplast Clp-type protease complex (14)

Protein homeostasis > proteolysis > serine-type peptidase activities > S8-class protease (subtilisin) families (41):
SEGI_09189, SEGI_11871, SEGI_28317, SEGI_41546, SEGI_09474, SEGI_24736, SEGI_36608, SEGI_24833, SEGI_01100, SEGI_34668, SEGI_16774, SEGI_15903, SEGI_39565, SEGI_11026, SEGI_13269, SEGI_31249, SEGI_14918, SEGI_30543, SEGI_21571, SEGI_12208, SEGI_23202, SEGI_00061, SEGI_07981, SEGI_11047, SEGI_22061,
SEGI_37119, SEGI_38564, SEGI_13029, SEGI_36475, SEGI_31728, SEGI_30467, SEGI_13058, SEGI_06349, SEGI_24899, SEGI_39909, SEGI_32725, SEGI_12683, SEGI_08520, SEGI_11333, SEGI_12093, SEGI_28158

Protein homeostasis > proteolysis > serine-type peptidase activities > S9-class plastidial glutamyl peptidase (CGEP) (1):
SEGI_07403

Protein homeostasis > proteolysis > serine-type peptidase activities > S10-class serine carboxypeptidase (SCPL) (67):
SEGI_16469, SEGI_06206, SEGI_09352, SEGI_16510, SEGI_23992, SEGI_30398, SEGI_03627, SEGI_21914, SEGI_21648, SEGI_03956, SEGI_08553, SEGI_06100, SEGI_04525, SEGI_29215, SEGI_26724, SEGI_37289, SEGI_25818, SEGI_02466, SEGI_13217, SEGI_05307, SEGI_20272, SEGI_08011, SEGI_37238, SEGI_22767, SEGI_12534,
SEGI_39649, SEGI_14238, SEGI_16936, SEGI_23461, SEGI_37363, SEGI_40795, SEGI_29494, SEGI_07690, SEGI_04994, SEGI_08616, SEGI_34964, SEGI_03796, SEGI_35840, SEGI_25279, SEGI_09854, SEGI_23491, SEGI_31514, SEGI_09872, SEGI_32141, SEGI_23851, SEGI_40551, SEGI_21039, SEGI_02065, SEGI_10845, SEGI_38388,
SEGI_17254, SEGI_18236, SEGI_18451, SEGI_24882, SEGI_22314, SEGI_26306, SEGI_25499, SEGI_14211, SEGI_19313, SEGI_34810, SEGI_28719, SEGI_22964, SEGI_34820, SEGI_03552, SEGI_21858, SEGI_20960, SEGI_22679

Protein homeostasis > proteolysis > serine-type peptidase activities > S1-class protease (Deg) (11):
SEGI_35143, SEGI_26747, SEGI_21124, SEGI_06204, SEGI_30841, SEGI_41106, SEGI_21373, SEGI_18628, SEGI_07909, SEGI_20268, SEGI_03269

Protein homeostasis > proteolysis > serine-type peptidase activities > S16-class protease (LON) (7):
SEGI_02523, SEGI_18058, SEGI_19140, SEGI_26379, SEGI_30138, SEGI_36392, SEGI_38644

Protein homeostasis > proteolysis > serine-type peptidase activities > S49-class plastidial protease (SppA) (1):
SEGI_03657

Protein homeostasis > proteolysis > serine-type peptidase activities > S54-class protease (RBL)) (16):
SEGI_02403, SEGI_05482, SEGI_08167, SEGI_08776, SEGI_10602, SEGI_13627, SEGI_18914, SEGI_21055, SEGI_22454, SEGI_26369, SEGI_31453, SEGI_32652, SEGI_33584, SEGI_34128, SEGI_39406, SEGI_40739

Protein homeostasis > proteolysis > serine-type peptidase activities > S28-class serine carboxypeptidase (24):
SEGI_00179, SEGI_01269, SEGI_05440, SEGI_05569, SEGI_06562, SEGI_07391, SEGI_07605, SEGI_08310, SEGI_10933, SEGI_13280, SEGI_18089, SEGI_21931, SEGI_21961, SEGI_23981, SEGI_24629, SEGI_27028, SEGI_27813, SEGI_31030, SEGI_32064, SEGI_32240, SEGI_32295, SEGI_32650, SEGI_36375, SEGI_40291

Protein homeostasis > proteolysis > serine-type peptidase activities > mitochondrion Clp-type protease complex (2):
SEGI_03695, SEGI_07716

Protein homeostasis > proteolysis > serine-type peptidase activities > chloroplast Clp-type protease complex (14):
SEGI_01063, SEGI_04148, SEGI_05274, SEGI_07701, SEGI_09826, SEGI_16280, SEGI_17040, SEGI_22487, SEGI_34453, SEGI_34533, SEGI_37758, SEGI_38604, SEGI_38718, SEGI_40463
